Oxidative Phosphorylation in Leptotrichia trevisanii DSM 22070
Subsystem of EMBL GEMs Leptotrichia trevisanii DSM 22070, a genome-scale metabolic model of Leptotrichia trevisanii DSM 22070. It holds 3 reactions and 5 genes.
The model file names no subsystems; reactions are grouped by the subsystem or pathway that their identifiers have in BiGG, VMH, KEGG or MetaCyc, so a group may be only a fragment of its pathway.

- ATP [cytosol] + H2O [cytosol] + Calcium [extracellular space] → ADP [cytosol] + Calcium [cytosol] + H+ [cytosol] + Phosphate [cytosol]. Calcium transport via ABC system (EC 3.6.3.8), encoded by WP_026748473.1.
- H+ + NADPH + Ubiquinone → NADP+ + Ubiquinol in the cytosol. QRr, encoded by WP_051354446.1.
- H+ + NADPH + Oxidized thioredoxin → NADP+ + Reduced thioredoxin in the cytosol. Thioredoxin reductase (NADPH) (EC 1.8.1.9), encoded by WP_026747822.1 or WP_051354406.1 or (WP_026747822.1 and WP_026749395.1).

Genes: WP_026748473.1, WP_051354446.1, WP_026747822.1, WP_051354406.1, WP_026749395.1